Organism: Mycolicibacterium agri. Proteins placed by automatic annotation (unreviewed entries).

Sub-pathway: L-histidine from 5-phospho-alpha-D-ribose 1-diphosphate
Step 1 of 9: ATP phosphoribosyltransferase (EC 2.4.2.17). Genes: hisG (CQY20_16605, A0A2A7N0D0)
  1-(5-phospho-beta-D-ribosyl)-ATP + diphosphate = 5-phospho-alpha-D-ribose 1-diphosphate + ATP [RHEA:18473]
Step 2 of 9: phosphoribosyl-ATP diphosphatase (EC 3.6.1.31). Genes: hisE (CQY20_16600, A0A2A7N0C3)
  1-(5-phospho-beta-D-ribosyl)-ATP + H2O = 1-(5-phospho-beta-D-ribosyl)-5'-AMP + diphosphate + H(+) [RHEA:22828]
Step 3 of 9: phosphoribosyl-AMP cyclohydrolase (EC 3.5.4.19); phosphoribosyl-ATP diphosphatase (EC 3.6.1.31). Genes: hisI (CQY20_28035, A0A2A7MR20)
  1-(5-phospho-beta-D-ribosyl)-5'-AMP + H2O = 1-(5-phospho-beta-D-ribosyl)-5-[(5-phospho-beta-D-ribosylamino)methylideneamino]imidazole-4-carboxamide [RHEA:20049]
  1-(5-phospho-beta-D-ribosyl)-ATP + H2O = 1-(5-phospho-beta-D-ribosyl)-5'-AMP + diphosphate + H(+) [RHEA:22828]
Step 4 of 9: 1-(5-phosphoribosyl)-5-[(5-phosphoribosylamino)methylideneamino]imidazole-4-carboxamide isomerase (EC 5.3.1.16); phosphoribosylanthranilate isomerase (EC 5.3.1.24). Genes: priA (CQY20_28020, A0A2A7MQK3)
  1-(5-phospho-beta-D-ribosyl)-5-[(5-phospho-beta-D-ribosylamino)methylideneamino]imidazole-4-carboxamide = 5-[(5-phospho-1-deoxy-D-ribulos-1-ylimino)methylamino]-1-(5-phospho-beta-D-ribosyl)imidazole-4-carboxamide [RHEA:15469]
  N-(5-phospho-beta-D-ribosyl)anthranilate = 1-(2-carboxyphenylamino)-1-deoxy-D-ribulose 5-phosphate [RHEA:21540]
Step 5 of 9: imidazole glycerol-phosphate synthase (EC 4.3.2.10). Genes: hisF (CQY20_28030, A0A2A7MQI5)
  5-[(5-phospho-1-deoxy-D-ribulos-1-ylimino)methylamino]-1-(5-phospho-beta-D-ribosyl)imidazole-4-carboxamide + L-glutamine = D-erythro-1-(imidazol-4-yl)glycerol 3-phosphate + 5-amino-1-(5-phospho-beta-D-ribosyl)imidazole-4-carboxamide + L-glutamate + H(+) [RHEA:24793]
Step 5 of 9: imidazole glycerol-phosphate synthase (EC 4.3.2.10); glutaminase (EC 3.5.1.2). Genes: hisH (CQY20_28015, A0A2A7MR36)
  5-[(5-phospho-1-deoxy-D-ribulos-1-ylimino)methylamino]-1-(5-phospho-beta-D-ribosyl)imidazole-4-carboxamide + L-glutamine = D-erythro-1-(imidazol-4-yl)glycerol 3-phosphate + 5-amino-1-(5-phospho-beta-D-ribosyl)imidazole-4-carboxamide + L-glutamate + H(+) [RHEA:24793]
  L-glutamine + H2O = L-glutamate + NH4(+) [RHEA:15889]
Step 6 of 9: imidazoleglycerol-phosphate dehydratase (EC 4.2.1.19). Genes: hisB (CQY20_28010, A0A2A7MQ74)
  D-erythro-1-(imidazol-4-yl)glycerol 3-phosphate = 3-(imidazol-4-yl)-2-oxopropyl phosphate + H2O [RHEA:11040]
Step 7 of 9: histidinol-phosphate transaminase (EC 2.6.1.9). Genes: hisC (CQY20_28005, A0A2A7MRK2), hisC (CQY20_24355, A0A2A7MUA1)
  L-histidinol phosphate + 2-oxoglutarate = 3-(imidazol-4-yl)-2-oxopropyl phosphate + L-glutamate [RHEA:23744]
Step 8 of 9: histidinol-phosphatase (EC 3.1.3.15). Genes: hisN (CQY20_24340, A0A2A7MSR9)
  L-histidinol phosphate + H2O = L-histidinol + phosphate [RHEA:14465]
Step 9 of 9: histidinol dehydrogenase (EC 1.1.1.23). Genes: hisD (CQY20_28000, A0A2A7MQY1)
  L-histidinol + 2 NAD(+) + H2O = L-histidine + 2 NADH + 3 H(+) [RHEA:20641]

Pathway: L-histidine biosynthesis (amino-acid biosynthesis) in Mycolicibacterium agri.
